A KEGG organism pathway
Organism: Thalassoporum mexicanum (Prokaryotes > Bacteria > Cyanobacteriota > Thalassoporum)
Projected from a reference pathway through KEGG orthologs, so not all of it need apply to this organism.

## Reaction sequence 1
1) Pyruvate + Thiamin diphosphate => 2-(alpha-Hydroxyethyl)thiamine diphosphate. Pyruvate + Thiamin diphosphate <=> 2-(alpha-Hydroxyethyl)thiamine diphosphate + CO2 (R00014, EC 1.2.4.1). Catalysed by pyruvate dehydrogenase E1 component subunit alpha: Pse7367_0372; pyruvate dehydrogenase E1 component subunit beta: Pse7367_1232.
2) 2-(alpha-Hydroxyethyl)thiamine diphosphate + Enzyme N6-(lipoyl)lysine <=> [Dihydrolipoyllysine-residue acetyltransferase] S-acetyldihydrolipoyllysine + Thiamin diphosphate (R03270, EC 1.2.4.1). Catalysed by pyruvate dehydrogenase E1 component subunit alpha: Pse7367_0372; pyruvate dehydrogenase E1 component subunit beta: Pse7367_1232.
3) [Dihydrolipoyllysine-residue acetyltransferase] S-acetyldihydrolipoyllysine <=> Acetyl-CoA + Enzyme N6-(dihydrolipoyl)lysine. Acetyl-CoA + Enzyme N6-(dihydrolipoyl)lysine <=> CoA + [Dihydrolipoyllysine-residue acetyltransferase] S-acetyldihydrolipoyllysine (R02569, EC 2.3.1.12). Catalysed by pyruvate dehydrogenase E2 component (dihydrolipoyllysine-residue acetyltransferase): Pse7367_0465.
  Alternative to steps 1-3: Pyruvate => Acetyl-CoA. Pyruvate + CoA + NAD+ <=> Acetyl-CoA + CO2 + NADH + H+ (R00209, EC 1.2.1.104). Catalysed by pyruvate dehydrogenase E1 component subunit alpha: Pse7367_0372; pyruvate dehydrogenase E1 component subunit beta: Pse7367_1232; dihydrolipoyl dehydrogenase: Pse7367_0892; pyruvate dehydrogenase E2 component (dihydrolipoyllysine-residue acetyltransferase): Pse7367_0465.
4) Enzyme N6-(dihydrolipoyl)lysine <=> Enzyme N6-(lipoyl)lysine. Enzyme N6-(dihydrolipoyl)lysine + NAD+ <=> Enzyme N6-(lipoyl)lysine + NADH + H+ (R07618, EC 1.8.1.4). Catalysed by dihydrolipoyl dehydrogenase: Pse7367_0892.

## Reaction sequence 2
1) Phosphoenolpyruvate + CO2 => Oxaloacetate. Orthophosphate + Oxaloacetate <=> H2O + Phosphoenolpyruvate + CO2 (R00345, EC 4.1.1.31). Catalysed by phosphoenolpyruvate carboxylase: Pse7367_2737.
2) Oxaloacetate <=> (S)-Malate. (S)-Malate + NAD+ <=> Oxaloacetate + NADH + H+ (R00342, EC 1.1.1.37). Catalysed by malate dehydrogenase: Pse7367_0256.

## Further reactions
  Acetyl phosphate <=> Acetate. ATP + Acetate <=> ADP + Acetyl phosphate (R00315, EC 2.7.2.1). Catalysed by acetate kinase: Pse7367_3526.
  Pyruvate <=> Phosphoenolpyruvate. ATP + Pyruvate + H2O <=> AMP + Phosphoenolpyruvate + Orthophosphate (R00199, EC 2.7.9.2). Catalysed by pyruvate, water dikinase: Pse7367_3238.
  Phosphoenolpyruvate => Pyruvate. ATP + Pyruvate <=> ADP + Phosphoenolpyruvate (R00200, EC 2.7.1.40). Catalysed by pyruvate kinase: Pse7367_1022, Pse7367_2177.
  Acetyl phosphate => Acetate. Acetyl phosphate + H2O <=> Acetate + Orthophosphate (R00317, EC 3.6.1.7). Catalysed by acylphosphatase: Pse7367_2650.
  Acetate <=> Acetyl adenylate. ATP + Acetate <=> Diphosphate + Acetyl adenylate (R00316, EC 6.2.1.1). Catalysed by acetyl-CoA synthetase: Pse7367_2044.
  Acetyl adenylate <=> Acetyl-CoA. Acetyl adenylate + CoA <=> AMP + Acetyl-CoA (R00236, EC 6.2.1.1). Catalysed by acetyl-CoA synthetase: Pse7367_2044.
  Acetyl-CoA => (R)-2-Hydroxybutane-1,2,4-tricarboxylate. Acetyl-CoA + H2O + 2-Oxoglutarate <=> (R)-2-Hydroxybutane-1,2,4-tricarboxylate + CoA (R00271, EC 2.3.3.14). Catalysed by homocitrate synthase: Pse7367_2223.
  (S)-Malate <=> Pyruvate. (S)-Malate + NAD+ <=> Pyruvate + CO2 + NADH + H+ (R00214, EC 1.1.1.38). Catalysed by malate dehydrogenase (oxaloacetate-decarboxylating): Pse7367_3556.
  Acetyl-CoA => Malonyl-CoA. ATP + Acetyl-CoA + HCO3- <=> ADP + Orthophosphate + Malonyl-CoA (R00742, EC 6.4.1.2). Catalysed by acetyl-CoA carboxylase, biotin carboxylase subunit: Pse7367_3152; acetyl-CoA carboxylase carboxyl transferase subunit alpha: Pse7367_1569; acetyl-CoA carboxylase carboxyl transferase subunit beta: Pse7367_1315; acetyl-CoA carboxylase biotin carboxyl carrier protein: Pse7367_2120.
  Acetyl-CoA => alpha-Isopropylmalate. alpha-Isopropylmalate + CoA <=> Acetyl-CoA + 3-Methyl-2-oxobutanoic acid + H2O (R01213, EC 2.3.3.13). Catalysed by 2-isopropylmalate synthase: Pse7367_0080, Pse7367_3118.
  Oxaloacetate <=> Phosphoenolpyruvate. ATP + Oxaloacetate <=> ADP + Phosphoenolpyruvate + CO2 (R00341, EC 4.1.1.49). Catalysed by phosphoenolpyruvate carboxykinase (ATP): Pse7367_1879.
  Phosphoenolpyruvate => Pyruvate. Nucleoside triphosphate + Pyruvate <=> NDP + Phosphoenolpyruvate (R02320, EC 2.7.1.40). Catalysed by pyruvate kinase: Pse7367_1022, Pse7367_2177.
  (S)-Malate <=> Fumarate. (S)-Malate <=> Fumarate + H2O (R01082, EC 4.2.1.2). Catalysed by fumarate hydratase, class II: Pse7367_1039.
  (S)-Lactate <=> Pyruvate. (S)-Lactate + NAD+ <=> Pyruvate + NADH + H+ (R00703, EC 1.1.1.27). Catalysed by L-lactate dehydrogenase: Pse7367_2628.
  Ethanol <=> Acetaldehyde. Ethanol + NADP+ <=> Acetaldehyde + NADPH + H+ (R00746, EC 1.1.1.2). Catalysed by alcohol/geraniol dehydrogenase (NADP+): Pse7367_0781.
  Acetaldehyde <=> Acetate. Acetaldehyde + NAD+ + H2O <=> Acetate + NADH + H+ (R00710, EC 1.2.1.3). Catalysed by aldehyde dehydrogenase (NAD+): Pse7367_2269.
  (R)-S-Lactoylglutathione => (R)-Lactate. (R)-S-Lactoylglutathione + H2O <=> Glutathione + (R)-Lactate (R01736, EC 3.1.2.6). Catalysed by hydroxyacylglutathione hydrolase: Pse7367_0595.
  (R)-S-Lactoylglutathione <=> Methylglyoxal. (R)-S-Lactoylglutathione <=> Glutathione + Methylglyoxal (R02530, EC 4.4.1.5). Catalysed by lactoylglutathione lyase: Pse7367_1280, Pse7367_2212.

## Compounds on the reference map, across all species
Pyruvate; Acetyl-CoA; Acetate; Oxaloacetate; Succinate; Formate; Thiamin diphosphate; Phosphoenolpyruvate; Malonyl-CoA; Acetaldehyde; Fumarate; (S)-Malate; (S)-Lactate; Acetyl phosphate; (R)-Lactate; Acetoacetyl-CoA; (S)-Lactaldehyde; Ethanol; Methylglyoxal; (R)-Lactaldehyde; (R)-2-Hydroxybutane-1,2,4-tricarboxylate; (R)-2-Ethylmalate; alpha-Isopropylmalate; Acetylenedicarboxylate; (R)-S-Lactoylglutathione; 2-Hydroxyethylenedicarboxylate; 2-(alpha-Hydroxyethyl)thiamine diphosphate; Acetyl adenylate; 2-Propylmalate; Enzyme N6-(lipoyl)lysine; Enzyme N6-(dihydrolipoyl)lysine; [Dihydrolipoyllysine-residue acetyltransferase] S-acetyldihydrolipoyllysine

The pathway described above: Pyruvate metabolism - Thalassoporum mexicanum
KEGG pathway pseu00620
Class: Metabolism > Carbohydrate metabolism

## Modules complete in this genome
  CAM (Crassulacean acid metabolism), dark (M00168)
  Pyruvate oxidation, pyruvate => acetyl-CoA (M00307)

## Related pathways
  Glycolysis / Gluconeogenesis; Citrate cycle (TCA cycle); Fatty acid biosynthesis; Alanine, aspartate and glutamate metabolism; Glycine, serine and threonine metabolism; Valine, leucine and isoleucine biosynthesis; Lysine biosynthesis; Glyoxylate and dicarboxylate metabolism; Propanoate metabolism; Butanoate metabolism; Nicotinate and nicotinamide metabolism
